Organism: Campylobacter ureolyticus ACS-301-V-Sch3b. Proteins placed by automatic annotation (unreviewed entries).

Sub-pathway: phenylpyruvate from prephenate
Step 1 of 1: prephenate dehydratase (EC 4.2.1.51); chorismate mutase (EC 5.4.99.5). Genes: HMPREF9309_00644 (S3YKZ8)
  prephenate + H(+) = 3-phenylpyruvate + CO2 + H2O [RHEA:21648]
  chorismate = prephenate [RHEA:13897]

Pathway: L-phenylalanine biosynthesis (amino-acid biosynthesis) in Campylobacter ureolyticus ACS-301-V-Sch3b.
